One subsystem of Path2Models BMID000000140588, a genome-scale metabolic model of Frankia sp. (strain EAN1pec): 2 reactions and 4 genes.
The model assigns no subsystems; reactions are grouped by the KEGG pathway of their KEGG reaction, so a group may be only a fragment of its pathway. Arrows are two-way because the pipeline did not curate directions.

1. 4-fluoromuconolactone lactonohydrolase, EC 3.1.1.45
   H2O + 4-Fluoromuconolactone ⇌ 2 H(+) + maleylacetate + fluoride  (intracellular)
   Genes: Franean1_0608 or Franean1_4124 or Franean1_4876 or Franean1_6096

2. 5-fluoromuconolactone lactonohydrolase, EC 3.1.1.45
   H2O + 5-Fluoromuconolactone ⇌ 2 H(+) + maleylacetate + fluoride  (intracellular)
   Genes: Franean1_0608 or Franean1_4124 or Franean1_4876 or Franean1_6096

Genes: Franean1_0608, Franean1_4124, Franean1_4876, Franean1_6096

Subsystem: Fluorobenzoate degradation